MapMan bin: Lipid metabolism > lipid-A biosynthesis
Species: Manihot esculenta
Database: MapMan bin assignment (MapMan store resource 540)
Identifier: 5.6
Parent bin: Lipid metabolism
Child terms with annotated genes: Lipid metabolism > lipid-A biosynthesis > UDP-3-O-acyl N-acetylglucosamine deacetylase (LpxC) (1); Lipid metabolism > lipid-A biosynthesis > UDP-3-O-(3-hydroxymyristoyl)glucosamine N-acyltransferase (LpxD) (1); Lipid metabolism > lipid-A biosynthesis > lipid-A-disaccharide synthase (LpxB) (1); Lipid metabolism > lipid-A biosynthesis > tetra-acyl-disaccharide kinase (LpxK) (1); Lipid metabolism > lipid-A biosynthesis > 3-deoxy-D-manno-octulosonic acid (Kdo) transferase (KdtA) (1)

Lipid metabolism > lipid-A biosynthesis > UDP-3-O-acyl N-acetylglucosamine deacetylase (LpxC) (1):
LOC110600969

Lipid metabolism > lipid-A biosynthesis > UDP-3-O-(3-hydroxymyristoyl)glucosamine N-acyltransferase (LpxD) (1):
- LOC110630881 (probable UDP-3-O-acylglucosamine N-acyltransferase 2, mitochondrial)

Lipid metabolism > lipid-A biosynthesis > lipid-A-disaccharide synthase (LpxB) (1):
- manes.14g110500

Lipid metabolism > lipid-A biosynthesis > tetra-acyl-disaccharide kinase (LpxK) (1):
manes.15g070400

Lipid metabolism > lipid-A biosynthesis > 3-deoxy-D-manno-octulosonic acid (Kdo) transferase (KdtA) (1):
- LOC110620224 (probable 3-deoxy-D-manno-octulosonic acid transferase, mitochondrial)
